# Sulfur metabolism - Rhodococcoides fascians D188
KEGG pathway rfa00920
Organism: Rhodococcoides fascians D188 (Prokaryotes > Bacteria > Actinomycetota > Rhodococcoides)
Derived from the reference map by orthology, which does not show that the pathway is active here.
Class: Metabolism > Energy metabolism

[Assimilatory sulfate reduction, sulfate => H2S (module M00176, partly present)]
(1) Sulfate <=> Adenylyl sulfate. ATP + Sulfate <=> Diphosphate + Adenylyl sulfate (R00529, EC 2.7.7.4). Catalysed by sulfate adenylyltransferase subunit 1: cysNC (A3L23_03783); sulfate adenylyltransferase subunit 2: cysD (A3L23_03784).
(2) Adenylyl sulfate => 3'-Phosphoadenylyl sulfate. Reaction R00509. No gene is listed for this step.
(3) 3'-Phosphoadenylyl sulfate => Sulfite. Thioredoxin + 3'-Phosphoadenylyl sulfate <=> Thioredoxin disulfide + Sulfite + Adenosine 3',5'-bisphosphate (R02021, EC 1.8.4.8). Catalysed by phosphoadenosine phosphosulfate reductase: cysH_1 (A3L23_03785), cysH_2 (A3L23_05017).
(4) Sulfite <=> Hydrogen sulfide. Hydrogen sulfide + 3 NADP+ + 3 H2O <=> Sulfite + 3 NADPH + 3 H+ (R00858, EC 1.8.1.2). Catalysed by sulfite reductase (NADPH) flavoprotein alpha-component: cysJ (A3L23_03546), narB (A3L23_03663). Alternatively: Hydrogen sulfide + 6 Oxidized ferredoxin + 3 H2O <=> Sulfite + 6 Reduced ferredoxin + 6 H+ (R00859, EC 1.8.7.1). Catalysed by sulfite reductase (ferredoxin): sir (A3L23_03786).

[Further reactions]
  3'-Phosphoadenylyl sulfate => Adenylyl sulfate. 3'-Phosphoadenylyl sulfate + H2O <=> Adenylyl sulfate + Orthophosphate (R00508, EC 3.1.3.7). Catalysed by bifunctional oligoribonuclease and PAP phosphatase NrnA: nrnA (A3L23_04612).
  O-Succinyl-L-homoserine + Hydrogen sulfide => Succinate + L-Homocysteine. O-Succinyl-L-homoserine + Hydrogen sulfide <=> L-Homocysteine + Succinate (R01288, EC 2.5.1.48, 2.5.1.-). Catalysed by cystathionine gamma-synthase: metB (A3L23_00310); O-succinylhomoserine sulfhydrylase: metZ (A3L23_02606).
  Hydrogen sulfide => Polysulfide. n Hydrogen sulfide + n Quinone <=> Polysulfide + n Hydroquinone (R10152, EC 1.8.5.4). Catalysed by sulfide:quinone oxidoreductase: A3L23_00368.
  Thiosulfate => Sulfite. Thiosulfate + Cyanide ion <=> Sulfite + Thiocyanate (R01931, EC 2.8.1.1). Catalysed by thiosulfate/3-mercaptopyruvate sulfurtransferase: sseA (A3L23_00073), A3L23_00771, sseB (A3L23_02460).
  L-Homoserine => O-Succinyl-L-homoserine. Succinyl-CoA + L-Homoserine <=> CoA + O-Succinyl-L-homoserine (R01777, EC 2.3.1.46). Catalysed by homoserine O-acetyltransferase/O-succinyltransferase: metX (A3L23_00152).
  Taurine => Sulfite. Taurine + 2-Oxoglutarate + Oxygen <=> Sulfite + Aminoacetaldehyde + Succinate + CO2 (R05320, EC 1.14.11.17). Catalysed by taurine dioxygenase: tauD (A3L23_02603).
  Alkanesulfonate => Sulfite. Alkanesulfonate + Reduced FMN + Oxygen <=> Aldehyde + FMN + Sulfite + H2O (R07210, EC 1.14.14.5). Catalysed by alkanesulfonate monooxygenase: ssuD_2 (A3L23_03377).
  Dimethyl sulfone => Methanesulfonic acid. Dimethyl sulfone + 2 Reduced FMN + 2 Oxygen <=> Methanesulfonic acid + Formaldehyde + 2 FMN + 2 H2O (R10203, EC 1.14.14.35). Catalysed by dimethylsulfone monooxygenase: msuD_1 (A3L23_00606).
  Methanesulfonic acid => Sulfite. Methanesulfonic acid + Reduced FMN + Oxygen <=> FMN + Sulfite + H2O + Formaldehyde (R10206, EC 1.14.14.34, 1.14.14.5). Catalysed by alkanesulfonate monooxygenase: ssuD_2.

[Other genes on the map]
  sbpA (A3L23_03778): Sulfate-binding protein [K23163]
  cysT (A3L23_03779): Sulfate transport system permease protein CysT [K02046]
  cysW_2 (A3L23_03780): Sulfate transport system permease protein CysW [K02047]
  cysA_2 (A3L23_03781): Sulfate/thiosulfate import ATP-binding protein CysA [K02045; EC 7.3.2.3]
  ssuA (A3L23_03376): Putative aliphatic sulfonates-binding protein [K15553]
  ssuC_4 (A3L23_03374): Putative aliphatic sulfonates transport permease protein SsuC [K15554]
  ssuB_1 (A3L23_03375): Aliphatic sulfonates import ATP-binding protein SsuB [K15555; EC 7.6.2.14]
